Entner-Doudoroff pathway in Pararhizobium T808

Genome GCF_029277445.1 (Alphaproteobacteria); 1 of 1 orthologous groups present.

- Eda, 2-keto-3-deoxy-6-phosphogluconate aldolase (COG0800; EC 4.1.2.14): PYR65_RS05275 (WP_276120195.1, 212 aa), PYR65_RS18190 (WP_276118992.1, 212 aa), PYR65_RS24870 (WP_276121399.1, 217 aa)
